Lipid metabolism > lipid trafficking > endoplasmic reticulum-plastid lipid transfer > TGD lipid importer complex > permease component TGD1
Cucumis sativus L., MapMan bin assignment (PLAZA 5.0)

Identifier: 5.8.2.2.1
Parent bin: Lipid metabolism > lipid trafficking > endoplasmic reticulum-plastid lipid transfer > TGD lipid importer complex

Genes assigned to this bin (1):
- CsaV3_6G003160
